Gut microbiome atlas model msp_1085: Pentose phosphate pathway
Organism: unclassified Oscillibacter (metagenomic species pangenome msp_1085)
9 reactions.
The model file names no subsystems; reactions are grouped by the subsystem or pathway that their identifiers have in BiGG, VMH, KEGG or MetaCyc, so a group may be only a fragment of its pathway.

1. ATP:D-ribose 5-phosphotransferase (rxn00772), EC 2.7.1.15
   ATP + D-Ribose => ADP + ribose-5-phosphate  (cytosol)

2. ATP:D-ribose-5-phosphate pyrophosphotransferase (rxn00770), EC 2.7.6.1
   ATP + ribose-5-phosphate => AMP + PRPP  (cytosol)

3. D-Ribose-5-phosphate ketol-isomerase (rxn00777), EC 5.3.1.6
   ribose-5-phosphate <=> D-Ribulose5-phosphate  (cytosol)

4. D-Ribulose-5-phosphate 3-epimerase (rxn01116), EC 5.1.3.1
   D-Ribulose5-phosphate <=> D-Xylulose5-phosphate  (cytosol)

5. D-Ribose 1,5-phosphomutase (rxn00778), EC 5.4.2.2, 5.4.2.7
   Ribose 1-phosphate <=> ribose-5-phosphate  (cytosol)

6. 2-Deoxy-D-ribose-5-phosphate acetaldehyde-lyase (rxn00784), EC 4.1.2.4
   deoxyribose-5-phosphate <=> Acetaldehyde + Glyceraldehyde3-phosphate  (cytosol)

7. Sedoheptulose-7-phosphate:D-glyceraldehyde-3-phosphate (rxn01200), EC 2.2.1.1
   Glyceraldehyde3-phosphate + Sedoheptulose7-phosphate => ribose-5-phosphate + D-Xylulose5-phosphate  (cytosol)

8. 2-dehydro-3-deoxy-D-gluconate-6-phosphate (rxn03884), EC 4.1.2.14
   2-Keto-3-deoxy-6-phosphogluconate <=> Pyruvate + Glyceraldehyde3-phosphate  (cytosol)

9. Deoxyribokinase (rxn01987), EC 2.7.1.15
   ADP + deoxyribose-5-phosphate <=> ATP + Thyminose  (cytosol)